Terpenoid backbone biosynthesis - Ktedonobacteria bacterium brp13
KEGG pathway kbb00900
Organism: Ktedonobacteria bacterium brp13 (Prokaryotes > Bacteria > Chloroflexota > unclassified Ktedonobacteria)
Genes are placed on KEGG's reference pathway by orthology. The organism may not use every step.
Class: Metabolism > Metabolism of terpenoids and polyketides

C5 isoprenoid biosynthesis, non-mevalonate pathway (module M00096, complete in this genome):
(1) D-Glyceraldehyde 3-phosphate + Pyruvate <=> 1-Deoxy-D-xylulose 5-phosphate. Pyruvate + D-Glyceraldehyde 3-phosphate <=> 1-Deoxy-D-xylulose 5-phosphate + CO2 (R05636, EC 2.2.1.7). Catalysed by 1-deoxy-D-xylulose-5-phosphate synthase: dxs (ccbrp13_58050).
(2) 1-Deoxy-D-xylulose 5-phosphate => 2-C-Methyl-D-erythritol 4-phosphate. 2-C-Methyl-D-erythritol 4-phosphate + NADP+ <=> 1-Deoxy-D-xylulose 5-phosphate + NADPH + H+ (R05688, EC 1.1.1.267). Catalysed by 1-deoxy-D-xylulose-5-phosphate reductoisomerase: dxr2 (ccbrp13_58160).
(3) 2-C-Methyl-D-erythritol 4-phosphate => 4-(Cytidine 5'-diphospho)-2-C-methyl-D-erythritol. 2-C-Methyl-D-erythritol 4-phosphate + CTP <=> 4-(Cytidine 5'-diphospho)-2-C-methyl-D-erythritol + Diphosphate (R05633, EC 2.7.7.60). Catalysed by 2-C-methyl-D-erythritol 4-phosphate cytidylyltransferase: ispD (ccbrp13_28880).
(4) 4-(Cytidine 5'-diphospho)-2-C-methyl-D-erythritol => 2-Phospho-4-(cytidine 5'-diphospho)-2-C-methyl-D-erythritol. 4-(Cytidine 5'-diphospho)-2-C-methyl-D-erythritol + ATP <=> 2-Phospho-4-(cytidine 5'-diphospho)-2-C-methyl-D-erythritol + ADP (R05634, EC 2.7.1.148). Catalysed by 4-diphosphocytidyl-2-C-methyl-D-erythritol kinase: ispE (ccbrp13_29020).
(5) 2-Phospho-4-(cytidine 5'-diphospho)-2-C-methyl-D-erythritol => 2-C-Methyl-D-erythritol 2,4-cyclodiphosphate. 2-Phospho-4-(cytidine 5'-diphospho)-2-C-methyl-D-erythritol <=> 2-C-Methyl-D-erythritol 2,4-cyclodiphosphate + CMP (R05637, EC 4.6.1.12). Catalysed by 2-C-methyl-D-erythritol 2,4-cyclodiphosphate synthase: ispF (ccbrp13_28890).
(6) 2-C-Methyl-D-erythritol 2,4-cyclodiphosphate => 1-Hydroxy-2-methyl-2-butenyl 4-diphosphate. 2-C-Methyl-D-erythritol 2,4-cyclodiphosphate + 2 Reduced ferredoxin <=> 1-Hydroxy-2-methyl-2-butenyl 4-diphosphate + H2O + 2 Oxidized ferredoxin (R08689, EC 1.17.7.1). Catalysed by (E)-4-hydroxy-3-methylbut-2-enyl-diphosphate synthase: ispG (ccbrp13_58180). Alternatively: 1-Hydroxy-2-methyl-2-butenyl 4-diphosphate + H2O + Oxidized flavodoxin <=> 2-C-Methyl-D-erythritol 2,4-cyclodiphosphate + Reduced flavodoxin (R10859, EC 1.17.7.3). Catalysed by (E)-4-hydroxy-3-methylbut-2-enyl-diphosphate synthase: ispG.
(7) 1-Hydroxy-2-methyl-2-butenyl 4-diphosphate => Isopentenyl diphosphate. 1-Hydroxy-2-methyl-2-butenyl 4-diphosphate + 2 Reduced ferredoxin + 2 H+ <=> Isopentenyl diphosphate + 2 Oxidized ferredoxin + H2O (R05884, EC 1.17.7.4). Catalysed by 4-hydroxy-3-methylbut-2-en-1-yl diphosphate reductase: ispH (ccbrp13_43140).
(8) Isopentenyl diphosphate <=> Dimethylallyl diphosphate (R01123, EC 5.3.3.2). Catalysed by isopentenyl-diphosphate Delta-isomerase: fni (ccbrp13_37060).

C10-C20 isoprenoid biosynthesis, bacteria (module M00364, complete in this genome):
(1) Dimethylallyl diphosphate + Isopentenyl diphosphate => Geranyl diphosphate. Dimethylallyl diphosphate + Isopentenyl diphosphate <=> Diphosphate + Geranyl diphosphate (R01658, EC 2.5.1.1). Catalysed by geranylgeranyl diphosphate synthase, type I: ccbrp13_17820, ccbrp13_58680.
(2) Geranyl diphosphate + Isopentenyl diphosphate => trans,trans-Farnesyl diphosphate. Geranyl diphosphate + Isopentenyl diphosphate <=> Diphosphate + trans,trans-Farnesyl diphosphate (R02003, EC 2.5.1.10). Catalysed by geranylgeranyl diphosphate synthase, type I: ccbrp13_17820, ccbrp13_58680.
(3) trans,trans-Farnesyl diphosphate + Isopentenyl diphosphate => Geranylgeranyl diphosphate. trans,trans-Farnesyl diphosphate + Isopentenyl diphosphate <=> Diphosphate + Geranylgeranyl diphosphate (R02061, EC 2.5.1.29). Catalysed by geranylgeranyl diphosphate synthase, type I: ccbrp13_17820, ccbrp13_58680.

Further reactions:
Acetyl-CoA <=> Acetoacetyl-CoA. 2 Acetyl-CoA <=> CoA + Acetoacetyl-CoA (R00238, EC 2.3.1.9). Catalysed by acetyl-CoA C-acetyltransferase: ccbrp13_39760.
1-Hydroxy-2-methyl-2-butenyl 4-diphosphate => Dimethylallyl diphosphate. Dimethylallyl diphosphate + 2 Oxidized ferredoxin + H2O <=> 1-Hydroxy-2-methyl-2-butenyl 4-diphosphate + 2 Reduced ferredoxin + 2 H+ (R08210, EC 1.17.7.4). Catalysed by 4-hydroxy-3-methylbut-2-en-1-yl diphosphate reductase: ispH.
trans,trans-Farnesyl diphosphate => di-trans,poly-cis-Undecaprenyl diphosphate. trans,trans-Farnesyl diphosphate + 8 Isopentenyl diphosphate <=> di-trans,poly-cis-Undecaprenyl diphosphate + 8 Diphosphate (R06447, EC 2.5.1.31). Catalysed by undecaprenyl diphosphate synthase: ccbrp13_58140.
trans,trans-Farnesyl diphosphate => all-trans-Heptaprenyl diphosphate. trans,trans-Farnesyl diphosphate + 4 Isopentenyl diphosphate <=> all-trans-Heptaprenyl diphosphate + 4 Diphosphate (R09247, EC 2.5.1.30). Catalysed by heptaprenyl diphosphate synthase component 2: ccbrp13_59470.

Modules complete in this genome:
C10-C20 isoprenoid biosynthesis, bacteria (M00364)
C10-C20 isoprenoid biosynthesis, archaea (M00365)
C5 isoprenoid biosynthesis, non-mevalonate pathway (M00096)
